Tyrosine metabolism - Proteus columbae
KEGG pathway pcol00350
Organism: Proteus columbae (Prokaryotes > Bacteria > Enterobacteria > Proteus)
Derived from the reference map by orthology, which does not show that the pathway is active here.
Only part of this genome's gene assignments is listed here.
Class: Metabolism > Amino acid metabolism

## Reactions
- L-Tyrosine <=> 3-(4-Hydroxyphenyl)pyruvate. L-Tyrosine + 2-Oxoglutarate <=> 3-(4-Hydroxyphenyl)pyruvate + L-Glutamate (R00734, EC 2.6.1.1, 2.6.1.57, 2.6.1.9). Catalysed by aspartate aminotransferase: F1325_06125; histidinol-phosphate aminotransferase: hisC (F1325_05770), F1325_10485; aromatic-amino-acid transaminase: F1325_17200.
- 4-Hydroxyphenylacetate => 3,4-Dihydroxyphenylacetate. 4-Hydroxyphenylacetate + Oxygen + NADH + H+ <=> 3,4-Dihydroxyphenylacetate + NAD+ + H2O (R02698, EC 1.14.14.9). Catalysed by flavin reductase (NADH): hpaC (F1325_04130).
- Succinate semialdehyde => Succinate. Succinate semialdehyde + NAD+ + H2O <=> Succinate + NADH + H+ (R00713, EC 1.2.1.16). Catalysed by succinate-semialdehyde dehydrogenase / glutarate-semialdehyde dehydrogenase: F1325_01295.
- Succinate semialdehyde => Succinate. Succinate semialdehyde + NADP+ + H2O <=> Succinate + NADPH + H+ (R00714, EC 1.2.1.16, 1.2.1.79). Catalysed by succinate-semialdehyde dehydrogenase / glutarate-semialdehyde dehydrogenase: F1325_01295.
- 3-Hydroxyphenylacetate => 3,4-Dihydroxyphenylacetate. 3-Hydroxyphenylacetate + Oxygen + NADH + H+ <=> 3,4-Dihydroxyphenylacetate + NAD+ + H2O (R03299, EC 1.14.14.9). Catalysed by flavin reductase (NADH): hpaC.
- 3,4-Dihydroxyphenylethyleneglycol <=> 3,4-Dihydroxymandelaldehyde. 3,4-Dihydroxyphenylethyleneglycol + NAD+ <=> 3,4-Dihydroxymandelaldehyde + NADH + H+ (R04880, EC 1.1.1.1). Catalysed by S-(hydroxymethyl)glutathione dehydrogenase / alcohol dehydrogenase: F1325_05045; acetaldehyde dehydrogenase / alcohol dehydrogenase: adhE (F1325_10565); alcohol dehydrogenase: yiaY (F1325_05740).
